# Bacterial secretion system - Allomuricauda ruestringensis
KEGG pathway mrs03070
Organism: Allomuricauda ruestringensis (Prokaryotes > Bacteria > Bacteroidota > Flagellimonas)
Projected from a reference pathway through KEGG orthologs, so not all of it need apply to this organism.
Class: Environmental Information Processing > Membrane transport

Gram-negative bacteria secrete a wide range of proteins whose functions include biogenesis of organelles, such as pilli and flagella, nutrient acquisition, virulence, and efflux of drugs and other toxins. Six distinct secretion systems have been shown to mediate protein export through the inner and outer membranes of Gram-negative bacteria. These pathways are highly conserved throughout the Gram-negative bacterial species. In Gram-positive bacteria, secreted proteins are commonly translocated across the single membrane by the Sec pathway or the two-arginine (Tat) pathway.

Genes
* Murru_0835: outer membrane efflux protein [K12340]
* Murru_1278: outer membrane efflux protein [K12340]
* Murru_1547: outer membrane efflux protein [K12340]
* Murru_1593: outer membrane efflux protein [K12340]
* Murru_1885: outer membrane efflux protein [K12340]
* Murru_0500: protein-export membrane protein SecD [K12257]
* Murru_2158: preprotein translocase, SecE subunit [K03073]
* Murru_0854: preprotein translocase, SecG subunit [K03075]
* Murru_0660: preprotein translocase, SecY subunit [K03076]
* Murru_3053: preprotein translocase, YajC subunit [K03210]
* Murru_2361: Membrane protein oxaA [K03217]
* Murru_0313: Protein translocase subunit secA [K03070; EC 7.4.2.8]
* Murru_2208: signal recognition particle-docking protein FtsY [K03110]
* Murru_0634: signal recognition particle protein [K03106; EC 3.6.5.4]
* Murru_1349: Sec-independent protein translocase protein tatA/E-like protein [K03116]
* Murru_2078: sec-independent translocation protein mttA/Hcf106 [K03116]
* Murru_0303: Sec-independent protein translocase, TatC subunit [K03118]
